One subsystem of AGORA2 Bacteroides uniformis ERR2230138, a genome-scale metabolic model of Bacteroides uniformis ERR2230138, version 2.01: 41 reactions and 24 genes.

1. CDP-glycerol polyglycerophosphate glycerophosphotransferase
   N-Acetyl-beta-D-mannosaminyl-1,4-N-acetyl-D- glucosaminyldiphosphoundecaprenol + 45 CDPglycerol <=> 45 CMP + 45 H+ + Prenol-45n teichoic acid  (cytosol)
   Genes: ERR2230138.contigs.RAST.CDS.4088 and unknown gene

2. D-alanine-polyphosphoribitol ligase
   45 D-alanine + 45 ATP + Prenol-45n teichoic acid => 45 AMP + 45 H2O + 45 Diphosphate + Prenol-45n teichoic acid-alanine substituted  (cytosol)
   Genes: unknown genes and ERR2230138.contigs.RAST.CDS.3508

3. Polyglycerol-phosphate alpha-glucosyltransferase
   Prenol-45n teichoic acid + 45 UDPglucose <=> 45 H+ + Prenol-45n teichoic acid-glucose substituted + 45 UDP  (cytosol)
   Genes: ERR2230138.contigs.RAST.CDS.1031

4. glutamine synthetase (uaaAgld), EC 6.3.1.2
   ATP + Ammonium + Undecaprenyl-diphospho-N-acetylmuramoyl-(N-acetylglucosamine)-L-alanyl-D-glutamyl-L-lysyl-D-alanyl-D-alanine => ADP + H+ + phosphate + Undecaprenyl-diphospho-N-acetylmuramoyl-(N-acetylglucosamine)-L-alanyl-D-glutaminyl-L-lysyl-D-alanyl-D-alanine  (cytosol)
   Genes: ERR2230138.contigs.RAST.CDS.1686

5. phosphoglucosamine mutase, EC 5.4.2.10
   D-Glucosamine 1-phosphate <=> D-Glucosamine 6-phosphate  (cytosol)
   Genes: ERR2230138.contigs.RAST.CDS.1364

6. DTDP-4-Dehydrorhamnose 3, 5-Epimerase, EC 5.1.3.13
   dTDP-4-dehydro-6-deoxy-alpha-D-glucose(2-) => dTDP-4-dehydro-6-deoxy-L-mannose(2-)  (cytosol)
   Genes: ERR2230138.contigs.RAST.CDS.2648

7. Myristoyl-lipoteichoic acid synthesis n=24 linked glucose substituted
   Myristoyllipoteichoic acid (n=24), linked, unsubstituted + 24 UDPglucose <=> 24 H+ + Myristoyllipoteichoic acid (n=24), linked, glucose substituted + 24 UDP  (cytosol)
   Genes: ERR2230138.contigs.RAST.CDS.1031

8. Palmitoyl-lipoteichoic acid synthesis n=24 linked glucose substituted
   Palmitoyllipoteichoic acid (n=24), linked, unsubstituted + 24 UDPglucose <=> 24 H+ + Palmitoyllipoteichoic acid (n=24), linked, glucose substituted + 24 UDP  (cytosol)
   Genes: ERR2230138.contigs.RAST.CDS.1031

9. Stearoyl-lipoteichoic acsd synthesis n=24 linked glucose substituted
   Stearoyllipoteichoic acid (n=24), linked, unsubstituted + 24 UDPglucose <=> 24 H+ + Stearoyllipoteichoic acid (n=24), linked, glucose substituted + 24 UDP  (cytosol)
   Genes: ERR2230138.contigs.RAST.CDS.1031

10. Anteisopentadecanoyl-lipoteichoic acid synthesis n=24 linked glucose substituted
   Anteisopentadecanoyllipoteichoic acid (n=24), linked, unsubstituted + 24 UDPglucose <=> Anteisopentadecanoyllipoteichoic acid (n=24), linked, glucose substituted + 24 H+ + 24 UDP  (cytosol)
   Genes: ERR2230138.contigs.RAST.CDS.1031

11. Anteisoheptadecanoyl-lipoteichoic acid synthesis n=24 linked glucose substituted
   Anteisoheptadecanoyllipoteichoic acid (n=24), linked, unsubstituted + 24 UDPglucose <=> Anteisoheptadecanoyllipoteichoic acid (n=24), linked, glucose substituted + 24 H+ + 24 UDP  (cytosol)
   Genes: ERR2230138.contigs.RAST.CDS.1031

12. Isotetradecanoyl-lipoteichoic acid synthesis n=24 linked glucose substituted
   Isotetradecanoyllipoteichoic acid (n=24), linked, unsubstituted + 24 UDPglucose <=> 24 H+ + Isotetradecanoyllipoteichoic acid (n=24), linked, glucose substituted + 24 UDP  (cytosol)
   Genes: ERR2230138.contigs.RAST.CDS.1031

13. Isopentadecanoyl-lipoteichoic acid synthesis n=24 linked glucose substituted
   Isopentadecanoyllipoteichoic acid (n=24), linked, unsubstituted + 24 UDPglucose <=> 24 H+ + Isopentadecanoyllipoteichoic acid (n=24), linked, glucose substituted + 24 UDP  (cytosol)
   Genes: ERR2230138.contigs.RAST.CDS.1031

14. Isohexadecanoyl-lipoteichoic acid synthesis n=24 linked glucose substituted
   Isohexadecanoyllipoteichoic acid (n=24), linked, unsubstituted + 24 UDPglucose <=> 24 H+ + Isohexadecanoyllipoteichoic acid (n=24), linked, glucose substituted + 24 UDP  (cytosol)
   Genes: ERR2230138.contigs.RAST.CDS.1031

15. Isoheptadecanoyl-lipoteichoic acid synthesis n=24 linked glucose substituted
   Isoheptadecanoyllipoteichoic acid (n=24), linked, unsubstituted + 24 UDPglucose <=> 24 H+ + Isoheptadecanoyllipoteichoic acid (n=24), linked, glucose substituted + 24 UDP  (cytosol)
   Genes: ERR2230138.contigs.RAST.CDS.1031

16. myristoyl-lipoteichoic acid synthesis (n=24), linked, N-acetylglucosamine substituted, EC 2.7.8.-
   Myristoyllipoteichoic acid (n=24), linked, unsubstituted + 24 UDP-N-acetyl-alpha-D-glucosamine(2-) <=> 24 H+ + Myristoyllipoteichoic acid (n=24), linked, N-acetyl-D-glucosamine + 24 UDP  (cytosol)
   Genes: ERR2230138.contigs.RAST.CDS.2794 or ERR2230138.contigs.RAST.CDS.861 or ERR2230138.contigs.RAST.CDS.2084 or ERR2230138.contigs.RAST.CDS.1532 or ERR2230138.contigs.RAST.CDS.2526 or ERR2230138.contigs.RAST.CDS.1436

17. palmitoyl-lipoteichoic acid synthesis (n=24), linked, N-acetylglucosamine substituted, EC 2.7.8.-
   Palmitoyllipoteichoic acid (n=24), linked, unsubstituted + 24 UDP-N-acetyl-alpha-D-glucosamine(2-) <=> 24 H+ + Palmitoyllipoteichoic acid (n=24), linked, N-acetyl-D-glucosamine + 24 UDP  (cytosol)
   Genes: ERR2230138.contigs.RAST.CDS.2526 or ERR2230138.contigs.RAST.CDS.1436 or ERR2230138.contigs.RAST.CDS.2794 or ERR2230138.contigs.RAST.CDS.2084 or ERR2230138.contigs.RAST.CDS.861 or ERR2230138.contigs.RAST.CDS.1532

18. stearoyl-lipoteichoic acid synthesis (n=24), linked, N-acetylglucosamine substituted, EC 2.7.8.-
   Stearoyllipoteichoic acid (n=24), linked, unsubstituted + 24 UDP-N-acetyl-alpha-D-glucosamine(2-) <=> 24 H+ + Stearoyllipoteichoic acid (n=24), linked, N-acetyl-D-glucosamine + 24 UDP  (cytosol)
   Genes: ERR2230138.contigs.RAST.CDS.1532 or ERR2230138.contigs.RAST.CDS.2794 or ERR2230138.contigs.RAST.CDS.2084 or ERR2230138.contigs.RAST.CDS.861 or ERR2230138.contigs.RAST.CDS.1436 or ERR2230138.contigs.RAST.CDS.2526

19. anteisopentadecanoyl-lipoteichoic acid synthesis (n=24), linked, N-acetylglucosamine substituted, EC 2.7.8.-
   Anteisopentadecanoyllipoteichoic acid (n=24), linked, unsubstituted + 24 UDP-N-acetyl-alpha-D-glucosamine(2-) <=> Anteisopentadecanoyllipoteichoic acid (n=24), linked, N-acetyl-D-glucosamine + 24 H+ + 24 UDP  (cytosol)
   Genes: ERR2230138.contigs.RAST.CDS.1532 or ERR2230138.contigs.RAST.CDS.2794 or ERR2230138.contigs.RAST.CDS.2084 or ERR2230138.contigs.RAST.CDS.861 or ERR2230138.contigs.RAST.CDS.1436 or ERR2230138.contigs.RAST.CDS.2526

20. anteisoheptadecanoyl-lipoteichoic acid synthesis (n=24), linked, N-acetylglucosamine substituted, EC 2.7.8.-
   Anteisoheptadecanoyllipoteichoic acid (n=24), linked, unsubstituted + 24 UDP-N-acetyl-alpha-D-glucosamine(2-) <=> Anteisoheptadecanoyllipoteichoic acid (n=24), linked, N-acetyl-D-glucosamine + 24 H+ + 24 UDP  (cytosol)
   Genes: ERR2230138.contigs.RAST.CDS.1436 or ERR2230138.contigs.RAST.CDS.2526 or ERR2230138.contigs.RAST.CDS.1532 or ERR2230138.contigs.RAST.CDS.2084 or ERR2230138.contigs.RAST.CDS.861 or ERR2230138.contigs.RAST.CDS.2794

21. isotetradecanoyl-lipoteichoic acid synthesis (n=24), linked, N-acetylglucosamine substituted, EC 2.7.8.-
   Isotetradecanoyllipoteichoic acid (n=24), linked, unsubstituted + 24 UDP-N-acetyl-alpha-D-glucosamine(2-) <=> 24 H+ + Isotetradecanoyllipoteichoic acid (n=24), linked, N-acetyl-D-glucosamine + 24 UDP  (cytosol)
   Genes: ERR2230138.contigs.RAST.CDS.2526 or ERR2230138.contigs.RAST.CDS.1436 or ERR2230138.contigs.RAST.CDS.2794 or ERR2230138.contigs.RAST.CDS.2084 or ERR2230138.contigs.RAST.CDS.861 or ERR2230138.contigs.RAST.CDS.1532

22. isopentadecanoyl-lipoteichoic acid synthesis (n=24), linked, N-acetylglucosamine substituted, EC 2.7.8.-
   Isopentadecanoyllipoteichoic acid (n=24), linked, unsubstituted + 24 UDP-N-acetyl-alpha-D-glucosamine(2-) <=> 24 H+ + Isopentadecanoyllipoteichoic acid (n=24), linked, N-acetyl-D-glucosamine + 24 UDP  (cytosol)
   Genes: ERR2230138.contigs.RAST.CDS.1436 or ERR2230138.contigs.RAST.CDS.2526 or ERR2230138.contigs.RAST.CDS.1532 or ERR2230138.contigs.RAST.CDS.861 or ERR2230138.contigs.RAST.CDS.2084 or ERR2230138.contigs.RAST.CDS.2794

23. isohexadecanoyl-lipoteichoic acid synthesis (n=24), linked, N-acetylglucosamine substituted, EC 2.7.8.-
   Isohexadecanoyllipoteichoic acid (n=24), linked, unsubstituted + 24 UDP-N-acetyl-alpha-D-glucosamine(2-) <=> 24 H+ + Isohexadecanoyllipoteichoic acid (n=24), linked, N-acetyl-D-glucosamine + 24 UDP  (cytosol)
   Genes: ERR2230138.contigs.RAST.CDS.2526 or ERR2230138.contigs.RAST.CDS.1436 or ERR2230138.contigs.RAST.CDS.2084 or ERR2230138.contigs.RAST.CDS.861 or ERR2230138.contigs.RAST.CDS.2794 or ERR2230138.contigs.RAST.CDS.1532

24. isoheptadecanoyl-lipoteichoic acid synthesis (n=24), linked, N-acetylglucosamine substituted, EC 2.7.8.-
   Isoheptadecanoyllipoteichoic acid (n=24), linked, unsubstituted + 24 UDP-N-acetyl-alpha-D-glucosamine(2-) <=> 24 H+ + Isoheptadecanoyllipoteichoic acid (n=24), linked, N-acetyl-D-glucosamine + 24 UDP  (cytosol)
   Genes: ERR2230138.contigs.RAST.CDS.2526 or ERR2230138.contigs.RAST.CDS.1436 or ERR2230138.contigs.RAST.CDS.2794 or ERR2230138.contigs.RAST.CDS.861 or ERR2230138.contigs.RAST.CDS.2084 or ERR2230138.contigs.RAST.CDS.1532

25. teichuronic acid n=45 unlinked GalNAc-GlcA repeated
   45 UDP-N-acetyl-D-galactosamine(2-) + 45 UDP-D-glucuronate <=> 45 H+ + teichuronic acid (GlcA + GalNac, 45 repeating unit) + 45 UDP + 45 UMP  (cytosol)
   Genes: unknown genes and ERR2230138.contigs.RAST.CDS.4091 and ERR2230138.contigs.RAST.CDS.804 and unknown gene

26. UDP-N-acetylenolpyruvoylglucosamine reductase, EC 1.1.1.158
   H+ + NADPH + UDP-N-acetyl-3-O-(1-carboxyvinyl)-D-glucosamine => NADP+ + UDP-N-acetylmuramate  (cytosol)
   Genes: ERR2230138.contigs.RAST.CDS.1001

27. UDP-N-acetylmuramoyl-L-alanine synthetase, EC 6.3.2.8
   L-alanine + ATP + UDP-N-acetylmuramate => ADP + H+ + phosphate + UDP-N-acetylmuramoyl-L-alanine  (cytosol)
   Genes: ERR2230138.contigs.RAST.CDS.3645

28. UDP-N-acetylmuramoyl-L-alanyl-D-glutamate synthetase, EC 6.3.2.9
   ATP + D-Glutamate + UDP-N-acetylmuramoyl-L-alanine => ADP + H+ + phosphate + UDP-N-acetylmuramoyl-L-alanyl-D-glutamate  (cytosol)
   Genes: ERR2230138.contigs.RAST.CDS.3648

29. UDP-N-acetylmuramoyl-L-alanyl-D-glutamyl-meso-2,6-diaminopimelate synthetase, EC 6.3.2.13
   meso-2,6-Diaminoheptanedioate + ATP + UDP-N-acetylmuramoyl-L-alanyl-D-glutamate => ADP + H+ + phosphate + UDP-N-acetylmuramoyl-L-alanyl-D-gamma-glutamyl-meso-2,6-diaminopimelate  (cytosol)
   Genes: ERR2230138.contigs.RAST.CDS.3650

30. UDP-N-acetylmuramoyl-L-alanyl-D-glutamyl-meso-2,6-diaminopimeloyl-D-alanyl-D-alanine synthetase, EC 6.3.2.15
   D-Alanyl-D-alanine + ATP + UDP-N-acetylmuramoyl-L-alanyl-D-gamma-glutamyl-meso-2,6-diaminopimelate => ADP + H+ + phosphate + UDP-N-acetylmuramoyl-L-alanyl-D-glutamyl-meso-2,6-diaminopimeloyl-D-alanyl-D-alanine  (cytosol)

31. phospho-N-acetylmuramoyl-pentapeptide-transferase (meso-2,6-diaminopimelate), EC 2.7.8.13
   Undecaprenyl phosphate + UDP-N-acetylmuramoyl-L-alanyl-D-glutamyl-meso-2,6-diaminopimeloyl-D-alanyl-D-alanine => Undecaprenyl-diphospho-N-acetylmuramoyl-L-alanyl-D-glutamyl-meso-2,6-diaminopimeloyl-D-alanyl-D-alanine + UMP  (cytosol)
   Genes: ERR2230138.contigs.RAST.CDS.3649

32. UDP-N-acetylglucosamine-N-acetylmuramyl-(pentapeptide)pyrophosphoryl-undecaprenol N-acetylglucosamine transferase, EC 2.4.1.227
   UDP-N-acetyl-alpha-D-glucosamine(2-) + Undecaprenyl-diphospho-N-acetylmuramoyl-L-alanyl-D-glutamyl-meso-2,6-diaminopimeloyl-D-alanyl-D-alanine => H+ + Undecaprenyl-diphospho-N-acetylmuramoyl-(N-acetylglucosamine)-L-ala-D-glu-meso-2,6-diaminopimeloyl-D-ala-D-ala + UDP  (cytosol)
   Genes: ERR2230138.contigs.RAST.CDS.3646

33. glutamine synthetase (uaagmda), EC 6.3.1.2
   ATP + Ammonium + Undecaprenyl-diphospho-N-acetylmuramoyl-(N-acetylglucosamine)-L-ala-D-glu-meso-2,6-diaminopimeloyl-D-ala-D-ala => ADP + H+ + phosphate + Undecaprenyl-diphospho-N-acetylmuramoyl-(N-acetylglucosamine)-L-alanyl-D-glutaminyl-meso-2,6-diaminopimeloyl-D-alanyl-D-alanine  (cytosol)
   Genes: ERR2230138.contigs.RAST.CDS.1686

34. Peptidoglycan subunit synthesis
   Peptidoglycan polymer (n-1 subunits) + H+ + Undecaprenyl-diphospho-N-acetylmuramoyl-(N-acetylglucosamine)-L-ala-D-glu-meso-2,6-diaminopimeloyl-D-ala-D-ala => Peptidoglycan polymer (n subunits) + CO2 + Undecaprenyl diphosphate  (cytosol)

35. undecaprenyl-diphosphatase, EC 3.6.1.27
   H2O + Undecaprenyl diphosphate => H+ + phosphate + Undecaprenyl phosphate  (cytosol)
   Genes: ERR2230138.contigs.RAST.CDS.355

36. UDP-N-acetylglucosamine:undecaprenylphosphate N-acetylglucosamine -1-phosphate transferase, EC 2.7.8.33
   UDP-N-acetyl-alpha-D-glucosamine(2-) + Undecaprenyl phosphate => UMP + Undecaprenyl diphospho N-acetyl-glucosamine  (cytosol)
   Genes: ERR2230138.contigs.RAST.CDS.2084 or ERR2230138.contigs.RAST.CDS.861 or ERR2230138.contigs.RAST.CDS.2794 or ERR2230138.contigs.RAST.CDS.1532 or ERR2230138.contigs.RAST.CDS.2526 or ERR2230138.contigs.RAST.CDS.1436

37. phospho-N-acetylmuramoyl-pentapeptide-transferase (gamma-glutamate), EC 2.7.8.13
   UDP-N-acetylmuramoyl-L-alanyl-gamma-D-glutamyl-L-lysyl-D-alanyl-D-alanine + Undecaprenyl phosphate => Undecaprenyl-diphospho-N-acetylmuramoyl-L-alanyl-gamma-D-glutamyl-L-lysyl-D-alanyl-D-alanine + UMP  (cytosol)
   Genes: ERR2230138.contigs.RAST.CDS.3649

38. UDP-N-acetylglucosamine-N-acetylmuramyl-(pentapeptide)pyrophosphoryl-undecaprenol N-acetylglucosamine transferase, EC 2.4.1.227
   Undecaprenyl-diphospho-N-acetylmuramoyl-L-alanyl-gamma-D-glutamyl-L-lysyl-D-alanyl-D-alanine + UDP-N-acetyl-alpha-D-glucosamine(2-) => H+ + Undecaprenyl-diphospho-N-acetylmuramoyl-(N-acetylglucosamine)-L-alanyl-gamma-D-glutamyl-L-lysyl-D-alanyl-D-alanine + UDP  (cytosol)
   Genes: ERR2230138.contigs.RAST.CDS.3646

39. glutamine synthetase (uaaGgla), EC 6.3.1.2
   ATP + Ammonium + Undecaprenyl-diphospho-N-acetylmuramoyl-(N-acetylglucosamine)-L-alanyl-gamma-D-glutamyl-L-lysyl-D-alanyl-D-alanine => ADP + H+ + phosphate + Undecaprenyl-diphospho-N-acetylmuramoyl-(N-acetylglucosamine)-L-alanyl-D-isoglutaminyl-L-lysyl-D-alanyl-D-alanine  (cytosol)
   Genes: ERR2230138.contigs.RAST.CDS.1686

40. Undecaprenyl diphosphate synthase, EC 2.5.1.31
   Farnesyl diphosphate + 8 Isopentenyl diphosphate => 8 Diphosphate + Undecaprenyl diphosphate  (cytosol)
   Genes: ERR2230138.contigs.RAST.CDS.3969 or ERR2230138.contigs.RAST.CDS.3795

41. URFGTT, EC 2.1.1.-
   2-Octaprenyl-6-methoxy-1,4-benzoquinone + S-Adenosyl-L-methionine => 2-Octaprenyl-3-methyl-6-methoxy-1,4-benzoquinone + S-Adenosyl-L-homocysteine + H+  (cytosol)
   Genes: ERR2230138.contigs.RAST.CDS.2894

Subsystem: Cell wall biosynthesis